KBase model GCF_000012225.1: Fatty acid biosynthesis
Organism: Aster yellows witches'-broom phytoplasma AYWB
4 reactions.
The model file names no subsystems; reactions are grouped by the subsystem or pathway that their identifiers have in BiGG, VMH, KEGG or MetaCyc, so a group may be only a fragment of its pathway.

1. fatty-acid--CoA ligase (tetradecenoate), peroxisomal (rxn09451_c0)
   PPi + AMP + Tetradecenoyl-CoA -> ATP + CoA + tetradecenoate  (cytosol)

2. fatty-acyl-ACP synthase (n-C16:1ACP), mitochondrial (rxn09430_c0)
   3 H2O + 3 NADP + CO2 + ACP + Hexadecenoyl-ACP -> 3 NADPH + O2 + 2 H+ + Myristoyl-ACP + Malonyl-acyl-carrierprotein-  (cytosol)

3. fatty-acyl-ACP synthase (n-C14:0ACP), mitochondrial (rxn09436_c0)
   H2O + 2 NADP + CO2 + Myristoyl-ACP + ACP -> 2 NADPH + 2 H+ + Dodecanoyl-ACP + Malonyl-acyl-carrierprotein-  (cytosol)

4. FabH (rxn08766_c0), EC 2.3.1.180
   CoA + CO2 + Acetoacetyl-ACP -> Acetyl-CoA + Malonyl-acyl-carrierprotein-  (cytosol)